One subsystem of EMBL GEMs Rubrivivax gelatinosus IL144, a genome-scale metabolic model of Rubrivivax gelatinosus IL144: 4 reactions and 2 genes.
The model file names no subsystems; reactions are grouped by the subsystem or pathway that their identifiers have in BiGG, VMH, KEGG or MetaCyc, so a group may be only a fragment of its pathway.

1. Palmitoyl CoA desaturase  n C160CoA   n C161CoA, EC 1.14.19.1
   H+ + NADPH + O2 + Palmitoyl-CoA (n-C16:0CoA) => 2 H2O + Hexadecenoyl-CoA (n-C16:1CoA) + NADP+  (cytosol)

2. Fatty acid synthase  n C140, EC 2.3.1.85
   Dodecanoate (n-C12:0) + 3 H+ + Malonyl-CoA + 2 NADPH => CO2 + CoA + H2O + 2 NADP+ + Tetradecanoate (n-C14:0)  (cytosol)
   Genes: WP_014428041.1

3. FAS200
   3 H+ + Malonyl-CoA + 2 NADPH + Octadecanoate (n-C18:0) => CO2 + CoA + H2O + 2 NADP+ + Arachidic acid  (cytosol)

4. PLCD
   H2O + Phosphatidyl 1D myo inositol => 1,2-Diacyl-sn-glycerol (dihexadecanoyl, n-C16:0) + H+ + 1D-myo-Inositol 1-phosphate  (cytosol)
   Genes: WP_081528234.1

Subsystem: Fatty Acid Metabolism